L-methionine biosynthesis via de novo pathway in Candidatus Filomicrobium marinum

Class: Amino-acid biosynthesis. Proteins placed by automatic annotation (unreviewed entries).

Sub-pathway: L-homocysteine from O-succinyl-L-homoserine
Step 1 of 1. Genes: metZ (YBN1229_v1_1327, A0A0D6JD05)
  O-succinyl-L-homoserine + hydrogen sulfide = L-homocysteine + succinate [RHEA:27826]

Sub-pathway: L-homoserine from L-aspartate
Step 1 of 3: aspartate kinase (EC 2.7.2.4). Genes: lysC (YBN1229_v1_1252, A0A0D6JCU7)
  L-aspartate + ATP = 4-phospho-L-aspartate + ADP [RHEA:23776]
Step 2 of 3: aspartate-semialdehyde dehydrogenase (EC 1.2.1.11). Genes: asd (YBN1229_v1_0889, A0A0D6JCY7)
  L-aspartate 4-semialdehyde + phosphate + NADP(+) = 4-phospho-L-aspartate + NADPH + H(+) [RHEA:24284]

Sub-pathway: O-acetyl-L-homoserine from L-homoserine
Step 1 of 1: homoserine O-acetyltransferase (EC 2.3.1.31). Genes: metX (YBN1229_v1_2197, A0A0D6JFH0)
  L-homoserine + acetyl-CoA = O-acetyl-L-homoserine + CoA [RHEA:13701]

Not placed at a step:
Other members. Genes: hom (YBN1229_v1_0519, A0A0D6JBV9)
